Organism: Cucumis sativus L.
Source: MapMan bin assignment (PLAZA 5.0)

Genes assigned to this bin (2):
- CsaV3_3G033770
- CsaV3_5G010150

MapMan bin: Protein modification > phosphorylation > protein aspartate phosphatase superfamily > FCP phosphatase families > subcluster E phosphatase
Identifier: 18.4.26.1.3
Parent bin: Protein modification > phosphorylation > protein aspartate phosphatase superfamily > FCP phosphatase families
